Pathway: Novobiocin biosynthesis - Pluralibacter gergoviae
KEGG pathway pge00401
Organism: Pluralibacter gergoviae (Prokaryotes > Bacteria > Enterobacteria > Pluralibacter)
Derived from the reference map by orthology, which does not show that the pathway is active here.
Class: Metabolism > Biosynthesis of other secondary metabolites

[Reactions]
  L-Tyrosine <=> 3-(4-Hydroxyphenyl)pyruvate. L-Tyrosine + 2-Oxoglutarate <=> 3-(4-Hydroxyphenyl)pyruvate + L-Glutamate (R00734, EC 2.6.1.1, 2.6.1.57, 2.6.1.9). Catalysed by aspartate aminotransferase: LG71_13575; aspartate aminotransferase: LG71_19890; histidinol-phosphate aminotransferase: LG71_13075; aromatic-amino-acid transaminase: LG71_05595.
  Prephenate => 3-(4-Hydroxyphenyl)pyruvate. Prephenate + NAD+ <=> 3-(4-Hydroxyphenyl)pyruvate + CO2 + NADH + H+ (R01728, EC 1.3.1.12). Catalysed by chorismate mutase / prephenate dehydrogenase: tyrA (LG71_10560).
